L-valine biosynthesis in Clostridium pasteurianum DSM 525 = ATCC 6013

Class: Amino-acid biosynthesis. Proteins placed by automatic annotation (unreviewed entries).

Sub-pathway: L-valine from pyruvate
Step 1 of 4: acetolactate synthase (EC 2.2.1.6). Genes: ilvB1 (CLPA_c22710, A0A0H3J336), CLPA_c29380 (A0A0H3J6B7), ilvB2 (CLPA_c29390, A0A0H3JB21)
  2 pyruvate + H(+) = (2S)-2-acetolactate + CO2 [RHEA:25249]
Step 2 of 4: ketol-acid reductoisomerase (NADP(+)) (EC 1.1.1.86); ketol-acid reductoisomerase [NAD(P)(+)] (EC 1.1.1.383). Genes: ilvC (CLPA_c22700, A0A0H3JA85)
  (2R)-2,3-dihydroxy-3-methylbutanoate + NADP(+) = (2S)-2-acetolactate + NADPH + H(+) [RHEA:22068]
  (2R,3R)-2,3-dihydroxy-3-methylpentanoate + NADP(+) = (S)-2-ethyl-2-hydroxy-3-oxobutanoate + NADPH + H(+) [RHEA:13493]
Step 3 of 4: dihydroxy-acid dehydratase (EC 4.2.1.9). Genes: ilvD1 (CLPA_c04320, A0A0H3J1D3)
  (2R)-2,3-dihydroxy-3-methylbutanoate = 3-methyl-2-oxobutanoate + H2O [RHEA:24809]
  (2R,3R)-2,3-dihydroxy-3-methylpentanoate = (S)-3-methyl-2-oxopentanoate + H2O [RHEA:27694]
Step 3 of 4: dihydroxy-acid dehydratase (EC 4.2.1.9). Genes: ilvD2 (CLPA_c22660, A0A0H3J332)
  (2R,3R)-2,3-dihydroxy-3-methylpentanoate = (S)-3-methyl-2-oxopentanoate + H2O [RHEA:27694]
  (2R)-2,3-dihydroxy-3-methylbutanoate = 3-methyl-2-oxobutanoate + H2O [RHEA:24809]
Step 4 of 4: branched-chain-amino-acid transaminase (EC 2.6.1.42). Genes: ilvE (CLPA_c39290, A0A0H3J9F3)
  L-leucine + 2-oxoglutarate = 4-methyl-2-oxopentanoate + L-glutamate [RHEA:18321]
  L-valine + 2-oxoglutarate = 3-methyl-2-oxobutanoate + L-glutamate [RHEA:24813]
  L-isoleucine + 2-oxoglutarate = (S)-3-methyl-2-oxopentanoate + L-glutamate [RHEA:24801]
